Ribosome - Mucilaginibacter rubeus
KEGG pathway mrub03010
Organism: Mucilaginibacter rubeus (Prokaryotes > Bacteria > Bacteroidota > Mucilaginibacter)
Derived from the reference map by orthology, which does not show that the pathway is active here.
Class: Genetic Information Processing > Translation

## Genes
DEO27_018870: 50S ribosomal protein L10 [K02864]
rplK (DEO27_018880): large subunit ribosomal protein L11 [K02867]
rplN (DEO27_029880): large subunit ribosomal protein L14 [K02874]
rplP (DEO27_029865): large subunit ribosomal protein L16 [K02878]
DEO27_029910: 50S ribosomal protein L18 [K02881]
rplT (DEO27_009460): large subunit ribosomal protein L20 [K02887]
rplU (DEO27_007630): large subunit ribosomal protein L21 [K02888]
DEO27_019705: 50S ribosomal protein L25/general stress protein Ctc [K02897]
DEO27_007635: 50S ribosomal protein L27 [K02899]
rpmB (DEO27_023430): large subunit ribosomal protein L28 [K02902]
rpmD (DEO27_029920): large subunit ribosomal protein L30 [K02907]
DEO27_006770: type B 50S ribosomal protein L31 [K02909]
rpmF (DEO27_026655): large subunit ribosomal protein L32 [K02911]
rpmG (DEO27_023425): large subunit ribosomal protein L33 [K02913]
rpmI (DEO27_009455): large subunit ribosomal protein L35 [K02916]
rplD (DEO27_029835): large subunit ribosomal protein L4 [K02926]
rplE (DEO27_029890): large subunit ribosomal protein L5 [K02931]
rpsK (DEO27_029955): small subunit ribosomal protein S11 [K02948]
rpsM (DEO27_029950): small subunit ribosomal protein S13 [K02952]
rpsN (DEO27_029895): small subunit ribosomal protein S14 [K02954]
rpsO (DEO27_006635): small subunit ribosomal protein S15 [K02956]
rpsQ (DEO27_029875): small subunit ribosomal protein S17 [K02961]
rpsR (DEO27_001765): small subunit ribosomal protein S18 [K02963]
rpsS (DEO27_029850): small subunit ribosomal protein S19 [K02965]
rpsB (DEO27_031135): small subunit ribosomal protein S2 [K02967]
rpsC (DEO27_029860): small subunit ribosomal protein S3 [K02982]
rpsD (DEO27_029960): small subunit ribosomal protein S4 [K02986]
DEO27_029915: 30S ribosomal protein S5 [K02988]
rpsG (DEO27_029355): small subunit ribosomal protein S7 [K02992]
rpsH (DEO27_029900): small subunit ribosomal protein S8 [K02994]
rpsI (DEO27_031130): small subunit ribosomal protein S9 [K02996]
